ecModel (Yeast-Species-GEMs, ec_Schizosaccharomyces_pombe_GEM): Nicotinate and nicotinamide metabolism
Organism: Schizosaccharomyces pombe
48 reactions and 21 genes.

reaction | equation | compartment | EC | gene rule | PMID
5'-nucleotidase (CMP) | CMP + H2O -> cytidine + phosphate | cytoplasm | 3.1.3.- | SDT1 [YAI5_SCHPO] | -
5'-nucleotidase (UMP) | H2O + UMP -> phosphate + uridine | cytoplasm | 3.1.3.- | SDT1 [YAI5_SCHPO] | -
uridine hydrolase | H2O + uridine -> D-ribose + uracil | cytoplasm | 3.2.2.3 | URH1 [YD62_SCHPO] | -
5'-nucleotidase (IMP) (No1) | H2O + IMP + 7.391e-07 prot_O14349 -> inosine + phosphate | cytoplasm | - | ISN1 [ISN1_SCHPO] | -
inosine phosphorylase (No1) | inosine + phosphate + 2.3343e-06 prot_Q9UTG1 -> alpha-D-ribose 1-phosphate(2-) + hypoxanthine | cytoplasm | - | PNP1 [PNPH_SCHPO] | -
guanosine phosphorylase (reversible) (No1) | alpha-D-ribose 1-phosphate(2-) + guanine + 1.7581e-06 prot_Q9UTG1 -> guanosine + phosphate | cytoplasm | - | PNP1 [PNPH_SCHPO] | -
guanosine phosphorylase (No1) | guanosine + phosphate + 4.7081e-06 prot_Q9UTG1 -> alpha-D-ribose 1-phosphate(2-) + guanine | cytoplasm | - | PNP1 [PNPH_SCHPO] | -
inosine phosphorylase (reversible) (No1) | alpha-D-ribose 1-phosphate(2-) + hypoxanthine + 2.1872e-06 prot_Q9UTG1 -> inosine + phosphate | cytoplasm | - | PNP1 [PNPH_SCHPO] | -
NAD diphosphatase (No1) | H2O [peroxisome] + NAD [peroxisome] + 0.11111 prot_Q9Y7J0 [cytoplasm] -> AMP [peroxisome] + 2 H+ [peroxisome] + NMN [peroxisome] | several | - | NPY1 [NPY1_SCHPO] | -
NAD kinase (arm) | ATP + NAD -> pmet_r_0765 | cytoplasm | - | YEF1 [YEL041W] or UTR1 [YDU2_SCHPO] | -
NAD kinase (No1) | pmet_r_0765 + 0.00033069 prot_P32622 -> ADP + H+ + NADP(+) | cytoplasm | - | YEF1 [YEL041W] | -
succinate-semialdehyde dehydrogenase (NADP) (No1) | H2O + NADP(+) + succinic semialdehyde + 1.2291e-05 prot_Q9US47 -> 2 H+ + NADPH + succinate | cytoplasm | - | UGA2 [SSDH1_SCHPO] | -
NAD kinase (No2) | pmet_r_0765 + 6.8083e-06 prot_O13863 -> ADP + H+ + NADP(+) | cytoplasm | - | UTR1 [YDU2_SCHPO] | -
NAD kinase (arm) | ATP + NAD -> pmet_r_0766 | mitochondrion | - | YEF1 [YEL041W] or UTR1 [YDU2_SCHPO] or POS5 [POS5_SCHPO] | -
NAD kinase (No1) | 0.00033069 prot_P32622 [cytoplasm] + pmet_r_0766 [mitochondrion] -> ADP [mitochondrion] + H+ [mitochondrion] + NADP(+) [mitochondrion] | several | - | YEF1 [YEL041W] | -
NAD kinase (No2) | 6.8083e-06 prot_O13863 [cytoplasm] + pmet_r_0766 [mitochondrion] -> ADP [mitochondrion] + H+ [mitochondrion] + NADP(+) [mitochondrion] | several | - | UTR1 [YDU2_SCHPO] | -
NAD kinase (No3) | pmet_r_0766 [mitochondrion] + 0.00033069 prot_Q9UT98 [cytoplasm] -> ADP [mitochondrion] + H+ [mitochondrion] + NADP(+) [mitochondrion] | several | - | POS5 [POS5_SCHPO] | -
NAD nucleosidase nuclear (arm) | H2O + NAD -> pmet_r_0767 | nucleus | - | SIR2 [SIR2_SCHPO] or HST4 [HST4_SCHPO] or HST1 [YOL068C] or HST2 [HST2_SCHPO] | -
NAD nucleosidase nuclear (No1) | pmet_r_0767 [nucleus] + 5.8851e-06 prot_O94640 [cytoplasm] -> ADP-ribose [nucleus] + H+ [nucleus] + nicotinamide [nucleus] | several | - | SIR2 [SIR2_SCHPO] | -
NAD nucleosidase nuclear (No2) | pmet_r_0767 [nucleus] + 5.8851e-06 prot_Q9UR39 [cytoplasm] -> ADP-ribose [nucleus] + H+ [nucleus] + nicotinamide [nucleus] | several | - | HST4 [HST4_SCHPO] | -
NAD nucleosidase nuclear (No3) | pmet_r_0767 [nucleus] + 4.4452e-08 prot_P53685 [cytoplasm] -> ADP-ribose [nucleus] + H+ [nucleus] + nicotinamide [nucleus] | several | - | HST1 [YOL068C] | -
NAD nucleosidase nuclear (No4) | pmet_r_0767 [nucleus] + 5.8851e-06 prot_Q9USN7 [cytoplasm] -> ADP-ribose [nucleus] + H+ [nucleus] + nicotinamide [nucleus] | several | - | HST2 [HST2_SCHPO] | -
NADH kinase (arm) | ATP + NADH -> pmet_r_0771 | cytoplasm | - | YEF1 [YEL041W] or UTR1 [YDU2_SCHPO] | -
NADH kinase (No1) | 1.7253e-05 prot_P32622 + pmet_r_0771 -> ADP + H+ + NADPH | cytoplasm | - | YEF1 [YEL041W] | -
NADH kinase (No2) | 6.8083e-06 prot_O13863 + pmet_r_0771 -> ADP + H+ + NADPH | cytoplasm | - | UTR1 [YDU2_SCHPO] | -
NADH kinase mitochondrial (arm) | ATP + NADH -> pmet_r_0772 | mitochondrion | - | YEF1 [YEL041W] or UTR1 [YDU2_SCHPO] or POS5 [POS5_SCHPO] | -
NADH kinase mitochondrial (No1) | 1.7253e-05 prot_P32622 [cytoplasm] + pmet_r_0772 [mitochondrion] -> ADP [mitochondrion] + H+ [mitochondrion] + NADPH [mitochondrion] | several | - | YEF1 [YEL041W] | -
NADH kinase mitochondrial (No2) | 6.8083e-06 prot_O13863 [cytoplasm] + pmet_r_0772 [mitochondrion] -> ADP [mitochondrion] + H+ [mitochondrion] + NADPH [mitochondrion] | several | - | UTR1 [YDU2_SCHPO] | -
NADH kinase mitochondrial (No3) | 1.7253e-05 prot_Q9UT98 [cytoplasm] + pmet_r_0772 [mitochondrion] -> ADP [mitochondrion] + H+ [mitochondrion] + NADPH [mitochondrion] | several | - | POS5 [POS5_SCHPO] | -
NAPRtase (No1) | H+ [mitochondrion] + nicotinate [mitochondrion] + PRPP [mitochondrion] + 0.0011111 prot_Q9UTK3 [cytoplasm] -> diphosphate [mitochondrion] + nicotinic acid D-ribonucleotide [mitochondrion] | several | - | NPT1 [NPT1_SCHPO] | -
nicotinamide-nucleotide adenylyltransferase (arm) | ATP + H+ + NMN -> pmet_r_0784 | nucleus | - | NMA2 [YGR010W] or NMA1 [NMAH_SCHPO] | -
nicotinamide-nucleotide adenylyltransferase (No1) | pmet_r_0784 [nucleus] + 0.00011526 prot_P53204 [cytoplasm] -> diphosphate [nucleus] + NAD [nucleus] | several | - | NMA2 [YGR010W] | -
nicotinamide-nucleotide adenylyltransferase (No2) | 0.00011526 prot_Q9UT53 [cytoplasm] + pmet_r_0784 [nucleus] -> diphosphate [nucleus] + NAD [nucleus] | several | - | NMA1 [NMAH_SCHPO] | -
purine-nucleoside phosphorylase (No1) | nicotinamide ribose + phosphate + 4.9603e-06 prot_Q09816 + 4.9603e-06 prot_Q10314 + 4.9603e-06 prot_Q9UTG1 -> alpha-D-ribose 1-phosphate(2-) + H+ + nicotinamide | cytoplasm | - | URH1 [YD62_SCHPO] and MEU1 [MTAP_SCHPO] and PNP1 [PNPH_SCHPO] | -
nicotinamidase (No1) | H2O + nicotinamide + 7.3099e-05 prot_Q9USS0 -> ammonium + nicotinate | cytoplasm | - | PNC1 [PNC1_SCHPO] | -
NAPRtase (No1) | H+ + nicotinate + PRPP + 0.0011111 prot_Q9UTK3 -> diphosphate + nicotinic acid D-ribonucleotide | cytoplasm | - | NPT1 [NPT1_SCHPO] | -
nicotinate-nucleotide adenylyltransferase (arm) | ATP + H+ + nicotinic acid D-ribonucleotide -> pmet_r_0785 | cytoplasm | - | NMA2 [YGR010W] or NMA1 [NMAH_SCHPO] | -
nicotinate-nucleotide adenylyltransferase (No1) | 0.00011526 prot_P53204 + pmet_r_0785 -> deamido-NAD(+) + diphosphate | cytoplasm | - | NMA2 [YGR010W] | -
NAD synthase (No1) | ATP + deamido-NAD(+) + H2O + L-glutamine + 4.3403e-05 prot_O74940 -> AMP + diphosphate + H+ + L-glutamate + NAD | cytoplasm | - | QNS1 [NADE_SCHPO] | -
nicotinate-nucleotide adenylyltransferase (No2) | 0.00011526 prot_Q9UT53 + pmet_r_0785 -> deamido-NAD(+) + diphosphate | cytoplasm | - | NMA1 [NMAH_SCHPO] | -
ribosylnicotinamide kinase (No1) | ATP + nicotinamide ribose + 0.0001634 prot_Q9C0W1 -> ADP + H+ + NMN | cytoplasm | - | NRK1 [NRK1_SCHPO] | -
nicotinamide-nucleotide adenylyltransferase (arm) | ATP + H+ + NMN -> pmet_r_0783 | cytoplasm | - | POF1 [POF1L_SCHPO] or NMA1 [NMAH_SCHPO] | -
nicotinamide-nucleotide adenylyltransferase (No1) | pmet_r_0783 + 0.00011526 prot_Q9P7T7 -> diphosphate + NAD | cytoplasm | - | POF1 [POF1L_SCHPO] | -
nicotinamide-nucleotide adenylyltransferase (No2) | pmet_r_0783 + 0.00011526 prot_Q9UT53 -> diphosphate + NAD | cytoplasm | - | NMA1 [NMAH_SCHPO] | -
NAD synthase (No1) | ATP [nucleus] + deamido-NAD(+) [nucleus] + H2O [nucleus] + L-glutamine [nucleus] + 4.3403e-05 prot_O74940 [cytoplasm] -> AMP [nucleus] + diphosphate [nucleus] + H+ [nucleus] + L-glutamate [nucleus] + NAD [nucleus] | several | - | QNS1 [NADE_SCHPO] | -
NAD synthase (reversible) (No1) | AMP [nucleus] + diphosphate [nucleus] + H+ [nucleus] + L-glutamate [nucleus] + NAD [nucleus] + 4.3403e-05 prot_O74940 [cytoplasm] -> ATP [nucleus] + deamido-NAD(+) [nucleus] + H2O [nucleus] + L-glutamine [nucleus] | several | - | QNS1 [NADE_SCHPO] | -
guanosine phosphorylase (No1) | guanosine [mitochondrion] + phosphate [mitochondrion] + 4.7081e-06 prot_Q9UTG1 [cytoplasm] -> alpha-D-ribose 1-phosphate(2-) [mitochondrion] + guanine [mitochondrion] | several | - | PNP1 [PNPH_SCHPO] | -
guanosine phosphorylase (reversible) (No1) | alpha-D-ribose 1-phosphate(2-) [mitochondrion] + guanine [mitochondrion] + 1.7581e-06 prot_Q9UTG1 [cytoplasm] -> guanosine [mitochondrion] + phosphate [mitochondrion] | several | - | PNP1 [PNPH_SCHPO] | -